Fatty acid biosynthesis in Limosilactobacillus mucosae LM1

Class: Lipid metabolism. Proteins placed by automatic annotation (unreviewed entries).

Member: beta-ketoacyl-[acyl-carrier-protein] synthase III (EC 2.3.1.180). Genes: fabH (LBLM1_09405, A0A0D4CMR0)
  malonyl-[ACP] + acetyl-CoA + H(+) = 3-oxobutanoyl-[ACP] + CO2 + CoA [RHEA:12080]
Member: 3-oxoacyl-[acyl-carrier-protein] reductase (EC 1.1.1.100). Genes: LBLM1_09390 (A0A0D4CM36)
  a (3R)-hydroxyacyl-[ACP] + NADP(+) = a 3-oxoacyl-[ACP] + NADPH + H(+) [RHEA:17397]
Member: beta-ketoacyl-[acyl-carrier-protein] synthase I (EC 2.3.1.41); beta-ketoacyl-[acyl-carrier-protein] synthase II (EC 2.3.1.179). Genes: LBLM1_09385 (A0A0D4CLX5)
  a fatty acyl-[ACP] + malonyl-[ACP] + H(+) = a 3-oxoacyl-[ACP] + holo-[ACP] + CO2 [RHEA:22836]
  (9Z)-hexadecenoyl-[ACP] + malonyl-[ACP] + H(+) = 3-oxo-(11Z)-octadecenoyl-[ACP] + holo-[ACP] + CO2 [RHEA:55040]
Other members. Genes: acpP (LBLM1_03675, A0A0D4CJE4), LBLM1_04820 (A0A0D4CK38), acpP (LBLM1_09400, A0A0D4CML3), LBLM1_09380 (A0A0D4CMQ6)
